Nucleotide Salvage Pathway in Idiomarina atlantica MCCC 1A10513
Subsystem of EMBL GEMs Idiomarina atlantica MCCC 1A10513, a genome-scale metabolic model of Idiomarina atlantica MCCC 1A10513. It holds 99 reactions and 54 genes.
The model file names no subsystems; reactions are grouped by the subsystem or pathway that their identifiers have in BiGG, VMH, KEGG or MetaCyc, so a group may be only a fragment of its pathway.

reaction | equation | compartment | EC | gene rule | PMID
23PDE2pp: 2',3'-cyclic-nucleotide phosphodiesterase (UMP) (periplasm) | 2',3'-Cyclic UMP + H2O => 3'-UMP + H+ | periplasm | 3.1.4.16 | WP_081909703.1 | -
3NTD2pp: 3'-nucleotidase (UMP) (periplasm) | 3'-UMP + H2O => Phosphate + Uridine | periplasm | 3.1.3.6 | WP_081909703.1 | -
23PDE4pp: 2',3'-cyclic-nucleotide phosphodiesterase (CMP) (periplasm) | 2',3'-Cyclic CMP + H2O => 3'-cmp + H+ | periplasm | 3.1.4.16 | WP_081909703.1 | -
3NTD4pp: 3'-nucleotidase (CMP) (periplasm) | 3'-cmp + H2O => Cytidine + Phosphate | periplasm | 3.1.3.6 | WP_081909703.1 | -
23PDE7pp: 2',3'-cyclic-nucleotide phosphodiesterase (AMP) (periplasm) | 2',3'-Cyclic AMP + H2O => 3'-AMP + H+ | periplasm | 3.1.4.16 | WP_081909703.1 | -
3NTD7pp: 3'-nucleotidase (AMP) (periplasm) | 3'-AMP + H2O => Adenosine + Phosphate | periplasm | 3.1.3.6 | WP_081909703.1 | -
23PDE9pp: 2',3'-cyclic-nucleotide phosphodiesterase (GMP) (periplasm) | 2',3'-Cyclic GMP + H2O => 3'-GMP + H+ | periplasm | 3.1.4.16 | WP_081909703.1 | -
3NTD9pp: 3'-nucleotidase (GMP) (periplasm) | 3'-GMP + H2O => Guanosine + Phosphate | periplasm | 3.1.3.6 | WP_081909703.1 | -
ADK1: Adenylate kinase | AMP + ATP <=> 2 ADP | cytosol | 2.7.4.3 | WP_034732436.1 | -
ADK3: Adentylate kinase (GTP) | AMP + GTP <=> ADP + GDP | cytosol | 2.7.4.4 | WP_034732436.1 | -
ADNCYC: Adenylate cyclase | ATP => CAMP + Diphosphate | cytosol | 4.6.1.1 | - | -
PDE1: 3',5'-cyclic-nucleotide phosphodiesterase | CAMP + H2O => AMP + H+ | cytosol | 3.1.4.53 | WP_034733447.1 | -
AP4AS: Ap4A synthetase | 2 ATP + H+ => P1,P4-Bis(5'-adenosyl) tetraphosphate + Diphosphate | cytosol | 2.7.7 | WP_034729113.1 | -
AP4AH: Ap4A hydrolase | P1,P4-Bis(5'-adenosyl) tetraphosphate + H2O => 2 ADP + 2 H+ | cytosol | 3.6.1.41 | WP_034733056.1 | -
ATPHs: ATP amine hydrolysis (spontaneous) | ATP + H+ + H2O => ITP + Ammonium | cytosol | 3.5.4.18 | none (spontaneous) | -
ADK4: Adentylate kinase (ITP) | AMP + ITP <=> ADP + IDP | cytosol | - | WP_034732436.1 | -
NTP10: Nucleoside-triphosphatase (ITP) | H2O + ITP => H+ + IDP + Phosphate | cytosol | 3.6.1.5 | WP_034731052.1 | -
NTPP9: Nucleoside triphosphate pyrophosphorylase (itp) | H2O + ITP => H+ + IMP + Diphosphate | cytosol | 3.6.1.8 | WP_034732224.1 | -
NTD11: 5'-nucleotidase (IMP) | H2O + IMP => Inosine + Phosphate | cytosol | 3.1.3.5 | WP_081909698.1 | -
PUNP5: Purine-nucleoside phosphorylase (Inosine) | Inosine + Phosphate <=> Hypoxanthine + Alpha-D-Ribose 1-phosphate | cytosol | 2.4.2.15 | WP_034734146.1 | -
HXPRT: Hypoxanthine phosphoribosyltransferase (Hypoxanthine) | Hypoxanthine + 5-Phospho-alpha-D-ribose 1-diphosphate => IMP + Diphosphate | cytosol | 2.4.2.8 | WP_034728969.1 | -
PUNP6: Purine-nucleoside phosphorylase (Deoxyinosine) | Deoxyinosine + Phosphate <=> 2-Deoxy-D-ribose 1-phosphate + Hypoxanthine | cytosol | 2.4.2.4 | WP_034734146.1 | -
DURIPP: Deoxyuridine phosphorylase | Deoxyuridine + Phosphate <=> 2-Deoxy-D-ribose 1-phosphate + Uracil | cytosol | 2.4.2.4 | WP_034734146.1 or WP_034734150.1 | -
PUNP2: Purine-nucleoside phosphorylase (Deoxyadenosine) | Deoxyadenosine + Phosphate <=> 2-Deoxy-D-ribose 1-phosphate + Adenine | cytosol | 2.4.2.1 | WP_034734146.1 | -
PUNP4: Purine-nucleoside phosphorylase (Deoxyguanosine) | Deoxyguanosine + Phosphate <=> 2-Deoxy-D-ribose 1-phosphate + Guanine | cytosol | 2.4.2.4 | WP_034734146.1 | -
TMDPP: Thymidine phosphorylase | Phosphate + Thymidine <=> 2-Deoxy-D-ribose 1-phosphate + Thymine | cytosol | 2.4.2.4 | WP_034734150.1 | -
GUAPRT: Guanine phosphoribosyltransferase | Guanine + 5-Phospho-alpha-D-ribose 1-diphosphate => GMP + Diphosphate | cytosol | 2.4.2.8 | WP_034728969.1 | -
GK1: Guanylate kinase (GMP:ATP) | ATP + GMP <=> ADP + GDP | cytosol | 2.7.4.8 | WP_034730686.1 | -
NTD9: 5'-nucleotidase (GMP) | GMP + H2O => Guanosine + Phosphate | cytosol | 3.1.3.5 | WP_081909698.1 or WP_081909703.1 | -
PUNP3: Purine-nucleoside phosphorylase (Guanosine) | Guanosine + Phosphate <=> Guanine + Alpha-D-Ribose 1-phosphate | cytosol | 2.4.2.15 | WP_034734146.1 | -
PUNP1: Purine-nucleoside phosphorylase (Adenosine) | Adenosine + Phosphate <=> Adenine + Alpha-D-Ribose 1-phosphate | cytosol | 2.4.2.1 | WP_034734146.1 | -
ADPT: Adenine phosphoribosyltransferase | Adenine + 5-Phospho-alpha-D-ribose 1-diphosphate => AMP + Diphosphate | cytosol | 2.4.2.8 | WP_034732444.1 | -
PUNP7: Purine-nucleoside phosphorylase (Xanthosine) | Phosphate + Xanthosine <=> Alpha-D-Ribose 1-phosphate + Xanthine | cytosol | 2.4.2.1 | WP_034734146.1 | -
XPPT: Xanthine phosphoribosyltransferase | 5-Phospho-alpha-D-ribose 1-diphosphate + Xanthine => Diphosphate + Xanthosine 5'-phosphate | cytosol | 2.4.2.8 | WP_034728969.1 | -
NTD10: 5'-nucleotidase (XMP) | H2O + Xanthosine 5'-phosphate => Phosphate + Xanthosine | cytosol | 3.1.3.5 | WP_081909698.1 or WP_081909703.1 | -
UPPRT: Uracil phosphoribosyltransferase | 5-Phospho-alpha-D-ribose 1-diphosphate + Uracil => Diphosphate + UMP | cytosol | 2.4.2.9 | WP_034730620.1 | -
NTD2: 5'-nucleotidase (UMP) | H2O + UMP => Phosphate + Uridine | cytosol | 3.1.3.5 | WP_034730424.1 or WP_081909698.1 or WP_081909703.1 | -
URIK2: Uridine kinase (GTP:Uridine) | GTP + Uridine => GDP + H+ + UMP | cytosol | 2.7.1.48 | WP_034731890.1 | -
UMPK: UMP kinase | ATP + UMP <=> ADP + UDP | cytosol | 2.7.4.4 | WP_034729065.1 or WP_034729620.1 | -
CSND: Cytosine deaminase | Cytosine + H+ + H2O => Ammonium + Uracil | cytosol | 3.5.4.1 | WP_034732401.1 or WP_081909802.1 | -
CYTK1: Cytidylate kinase (CMP) | ATP + CMP <=> ADP + CDP | cytosol | 2.7.4.25 | WP_034729620.1 | -
NDPK3: Nucleoside-diphosphate kinase (ATP:CDP) | ATP + CDP <=> ADP + CTP | cytosol | 2.7.4.6 | WP_034731585.1 or WP_034732436.1 | -
NTP5: Nucleoside-triphosphatase (CTP) | CTP + H2O => CDP + H+ + Phosphate | cytosol | 3.6.1.5 | WP_034731052.1 | -
RNDR3: Ribonucleoside-diphosphate reductase (CDP) | CDP + Reduced thioredoxin => DCDP + H2O + Oxidized thioredoxin | cytosol | 1.17.4.1 | WP_034730749.1 or WP_034733432.1 or (WP_034729639.1 and WP_034729642.1) or (WP_034729639.1 and WP_034729642.1 and WP_034730749.1) or (WP_034729639.1 and WP_034729642.1 and WP_034733432.1) | -
CYTK2: Cytidylate kinase (dCMP) | ATP + DCMP <=> ADP + DCDP | cytosol | 2.7.4.25 | WP_034729620.1 | -
NDPK7: Nucleoside-diphosphate kinase (ATP:dCDP) | ATP + DCDP <=> ADP + DCTP | cytosol | 2.7.4.6 | WP_034731585.1 or WP_034732436.1 | -
DCTPD: DCTP deaminase | DCTP + H+ + H2O => DUTP + Ammonium | cytosol | 3.5.4.13 | WP_034729578.1 | -
NDPK6: Nucleoside-diphosphate kinase (ATP:dUDP) | ATP + DUDP <=> ADP + DUTP | cytosol | 2.7.4.6 | WP_034731585.1 or WP_034732436.1 | -
NTPP3: Nucleoside triphosphate pyrophosphorylase (dctp) | DCTP + H2O => DCMP + H+ + Diphosphate | cytosol | 3.6.1.65 | WP_034729156.1 | -
NTD3: 5'-nucleotidase (dCMP) | DCMP + H2O => Deoxycytidine + Phosphate | cytosol | 3.1.3.89 | WP_081909698.1 or WP_081909703.1 | -
DCYTD: Deoxycytidine deaminase | Deoxycytidine + H+ + H2O => Deoxyuridine + Ammonium | cytosol | 3.5.4.5 | WP_034734153.1 | -
DURIK1: Deoxyuridine kinase (ATP:Deoxyuridine) | ATP + Deoxyuridine => ADP + DUMP + H+ | cytosol | 2.7.1.21 | WP_034731201.1 | -
NTD1: 5'-nucleotidase (dUMP) | DUMP + H2O => Deoxyuridine + Phosphate | cytosol | 3.1.3.89 | WP_034730424.1 or WP_081909698.1 or WP_081909703.1 | -
TMDS: Thymidylate synthase | DUMP + 5,10-Methylenetetrahydrofolate => 7,8-Dihydrofolate + DTMP | cytosol | 2.1.1.45 | WP_034731499.1 or WP_081909781.1 | -
DTMPK: DTMP kinase | ATP + DTMP <=> ADP + DTDP | cytosol | 2.7.4.9 | WP_034729274.1 | -
NDPK4: Nucleoside-diphosphate kinase (ATP:dTDP) | ATP + DTDP <=> ADP + DTTP | cytosol | 2.7.4.6 | WP_034731585.1 or WP_034732436.1 | -
NTPP7: Nucleoside triphosphate pyrophosphorylase (dttp) | DTTP + H2O => DTMP + H+ + Diphosphate | cytosol | 3.6.1.19 | WP_034729156.1 | -
NTD5: 5'-nucleotidase (dTMP) | DTMP + H2O => Phosphate + Thymidine | cytosol | 3.1.3.89 | WP_034730424.1 or WP_081909698.1 or WP_081909703.1 | -
TMDK1: Thymidine kinase (ATP:thymidine) | ATP + Thymidine => ADP + DTMP + H+ | cytosol | 2.7.1.21 | WP_034731201.1 | -
URIDK2r: Uridylate kinase (dUMP) | ATP + DUMP <=> ADP + DUDP | cytosol | 2.7.4.9 | WP_034729065.1 | -
NTPP4: Nucleoside triphosphate pyrophosphorylase (ctp) | CTP + H2O => CMP + H+ + Diphosphate | cytosol | 3.6.1.8 | WP_034729156.1 | -
RNTR3: Ribonucleoside triphosphate reductase  CTP | CTP + Reduced thioredoxin => DCTP + H2O + Oxidized thioredoxin | cytosol | 1.17.4.2 | WP_034730401.1 | -
RNTR3c: Ribonucleoside-triphosphate reductase (CTP) (flavodoxin) | CTP + Flavodoxin (reduced) - obsolete => DCTP + H2O + Flavodoxin (oxidized) - obsolete | cytosol | - | - | -
DGUNC: Diguanylate cyclase | 2 GTP => 2 Diphosphate + Cyclic diguanosine monophosphate | cytosol | - | WP_034731344.1 or WP_034731346.1 or WP_034732047.1 or WP_034732881.1 or WP_034733420.1 or WP_034733559.1 or WP_034733755.1 or WP_051986558.1 or WP_051986561.1 or WP_051986566.1 or WP_051986660.1 or WP_051986677.1 or WP_051986737.1 or WP_051986763.1 or WP_051986801.1 | -
GTPHs: GTP amine hydrolysis (spontaneous) | GTP + H+ + H2O => Ammonium + XTP | cytosol | - | none (spontaneous) | -
NTPP11: Nucleoside triphosphate pyrophosphorylase (xtp) | H2O + XTP => H+ + Diphosphate + Xanthosine 5'-phosphate | cytosol | 3.6.1.66 | WP_034732224.1 | -
LDGUNPD: Linear diguanylate phosphodiesterase | H2O + 5-Phosphoguanylyl(3->5)guanosine => 2 GMP + H+ | cytosol | - | - | -
NDPK1: Nucleoside-diphosphate kinase (ATP:GDP) | ATP + GDP <=> ADP + GTP | cytosol | 2.7.4.6 | WP_034731585.1 or WP_034732436.1 | -
NDPK2: Nucleoside-diphosphate kinase (ATP:UDP) | ATP + UDP <=> ADP + UTP | cytosol | 2.7.4.6 | WP_034731585.1 or WP_034732436.1 | -
NTPP8: Nucleoside triphosphate pyrophosphorylase (utp) | H2O + UTP => H+ + Diphosphate + UMP | cytosol | 3.6.1.8 | WP_034729156.1 | -
RNTR4: Ribonucleoside triphosphate reductase  UTP | Reduced thioredoxin + UTP => DUTP + H2O + Oxidized thioredoxin | cytosol | 1.17.4.2 | WP_034730401.1 | -
NNATr: Nicotinate-nucleotide adenylyltransferase | ATP + H+ + Nicotinate D-ribonucleotide <=> Deamino-NAD+ + Diphosphate | cytosol | 2.7.7.18 | WP_034732548.1 | -
NTD4: 5'-nucleotidase (CMP) | CMP + H2O => Cytidine + Phosphate | cytosol | 3.1.3.91 | WP_081909698.1 or WP_081909703.1 | -
CYTD: Cytidine deaminase | Cytidine + H+ + H2O => Ammonium + Uridine | cytosol | 3.5.4.5 | WP_034734153.1 | -
CYTDK2: Cytidine kinase (GTP) | Cytidine + GTP => CMP + GDP + H+ | cytosol | 2.7.1.48 | WP_034731890.1 | -
NTD7: 5'-nucleotidase (AMP) | AMP + H2O => Adenosine + Phosphate | cytosol | 3.1.3.5 | WP_081909698.1 or WP_081909703.1 | -
ADA: Adenosine deaminase | Adenosine + H+ + H2O => Inosine + Ammonium | cytosol | 3.5.4.4 | WP_034731198.1 | -
ADNK1: Adenosine kinase | Adenosine + ATP => ADP + AMP + H+ | cytosol | 2.7.1.74 | WP_034731463.1 or WP_034732436.1 | -
NTP3: Nucleoside-triphosphatase (GTP) | GTP + H2O => GDP + H+ + Phosphate | cytosol | 3.6.5.6 | WP_034731052.1 | -
NTPP2: Nucleoside triphosphate pyrophosphorylase (gtp) | GTP + H2O => GMP + H+ + Diphosphate | cytosol | 3.6.1.8 | WP_034729156.1 or WP_034731372.1 | -
NTPP6: Nucleoside triphosphate pyrophosphorylase (atp) | ATP + H2O => AMP + H+ + Diphosphate | cytosol | 3.6.1.8 | WP_034729156.1 | -
NTPTP2: Nucleoside triphosphate tripolyhydrolase | GTP + H2O => Guanosine + Inorganic triphosphate | cytosol | - | WP_034730668.1 | -
RNDR1: Ribonucleoside-diphosphate reductase (ADP) | ADP + Reduced thioredoxin => DADP + H2O + Oxidized thioredoxin | cytosol | 1.17.4.1 | WP_034730749.1 or WP_034733432.1 or (WP_034729639.1 and WP_034729642.1) or (WP_034729639.1 and WP_034729642.1 and WP_034730749.1) or (WP_034729639.1 and WP_034729642.1 and WP_034733432.1) | -
DADK: Deoxyadenylate kinase | ATP + DAMP <=> ADP + DADP | cytosol | 2.7.4.3 | WP_034732210.1 or WP_034732436.1 | -
NDPK8: Nucleoside-diphosphate kinase (ATP:dADP) | ATP + DADP <=> ADP + DATP | cytosol | 2.7.4.6 | WP_034731585.1 or WP_034732436.1 | -
DATPHs: DATP amine hydrolysis (spontaneous) | DATP + H+ + H2O => DITP + Ammonium | cytosol | - | none (spontaneous) | -
NTPP10: Nucleoside triphosphate pyrophosphorylase (ditp) | DITP + H2O => DIMP + H+ + Diphosphate | cytosol | 3.6.1.66 | WP_034732224.1 | -
NTD12: 5'-nucleotidase (dIMP) | DIMP + H2O => Deoxyinosine + Phosphate | cytosol | - | WP_081909698.1 | -
NTPP5: Nucleoside triphosphate pyrophosphorylase (datp) | DATP + H2O => DAMP + H+ + Diphosphate | cytosol | 3.6.1.19 | WP_034729156.1 | -
NTD6: 5'-nucleotidase (dAMP) | DAMP + H2O => Deoxyadenosine + Phosphate | cytosol | 3.1.3.89 | WP_081909698.1 or WP_081909703.1 | -
RNDR2: Ribonucleoside-diphosphate reductase (GDP) | GDP + Reduced thioredoxin => DGDP + H2O + Oxidized thioredoxin | cytosol | 1.17.4.1 | WP_034730749.1 or WP_034733432.1 or (WP_034729639.1 and WP_034729642.1) or (WP_034729639.1 and WP_034729642.1 and WP_034730749.1) or (WP_034729639.1 and WP_034729642.1 and WP_034733432.1) | -
DGK1: Deoxyguanylate kinase (dGMP:ATP) | ATP + DGMP <=> ADP + DGDP | cytosol | 2.7.4.8 | WP_034730686.1 | -
NDPK5: Nucleoside-diphosphate kinase (ATP:dGDP) | ATP + DGDP <=> ADP + DGTP | cytosol | 2.7.4.6 | WP_034731585.1 or WP_034732436.1 | -
NTPP1: Nucleoside triphosphate pyrophosphorylase (dgtp) | DGTP + H2O => DGMP + H+ + Diphosphate | cytosol | 3.6.1.19 | WP_034729156.1 or WP_034731372.1 | -
NTD8: 5'-nucleotidase (dGMP) | DGMP + H2O => Deoxyguanosine + Phosphate | cytosol | 3.1.3.89 | WP_081909698.1 or WP_081909703.1 | -
NTPTP1: Nucleoside triphosphate tripolyhydrolase | DGTP + H2O => Deoxyguanosine + Inorganic triphosphate | cytosol | 3.1.5.1 | WP_034730668.1 | -
RNDR4: Ribonucleoside-diphosphate reductase (UDP) | Reduced thioredoxin + UDP => DUDP + H2O + Oxidized thioredoxin | cytosol | 1.17.4.1 | WP_034730749.1 or WP_034733432.1 or (WP_034729639.1 and WP_034729642.1) or (WP_034729639.1 and WP_034729642.1 and WP_034730749.1) or (WP_034729639.1 and WP_034729642.1 and WP_034733432.1) | -
RNTR1: Ribonucleoside triphosphate reductase  ATP | ATP + Reduced thioredoxin => DATP + H2O + Oxidized thioredoxin | cytosol | 1.17.4.2 | WP_034730401.1 | -
RNTR2: Ribonucleoside triphosphate reductase  GTP | GTP + Reduced thioredoxin => DGTP + H2O + Oxidized thioredoxin | cytosol | 1.17.4.2 | WP_034730401.1 | -

Genes: WP_081909703.1, WP_034731198.1, WP_034732436.1, WP_034731463.1, WP_034732444.1, WP_034733056.1, WP_034729113.1, WP_034732401.1, WP_081909802.1, WP_034734153.1, WP_034731890.1, WP_034729620.1, WP_034732210.1, WP_034729578.1, WP_034730686.1, WP_034731344.1, WP_034731346.1, WP_034732047.1, WP_034732881.1, WP_034733420.1, WP_034733559.1, WP_034733755.1, WP_051986558.1, WP_051986561.1, WP_051986566.1, WP_051986660.1, WP_051986677.1, WP_051986737.1, WP_051986763.1, WP_051986801.1, WP_034729274.1, WP_034731201.1, WP_034734146.1, WP_034734150.1, WP_034728969.1, WP_034731585.1, WP_034732548.1, WP_034730424.1, WP_081909698.1, WP_034731052.1, WP_034729156.1, WP_034731372.1, WP_034732224.1, WP_034730668.1, WP_034733447.1, WP_034730749.1, WP_034733432.1, WP_034729639.1, WP_034729642.1, WP_034730401.1, WP_034731499.1, WP_081909781.1, WP_034729065.1, WP_034730620.1